# Pentose phosphate pathway - Bacillus sonorensis
KEGG pathway bson00030
Organism: Bacillus sonorensis (Prokaryotes > Bacteria > Bacilli > Bacillus)
Derived from the reference map by orthology, which does not show that the pathway is active here.
Class: Metabolism > Carbohydrate metabolism

The pentose phosphate pathway is a process of glucose turnover that produces NADPH as reducing equivalents and pentoses as essential parts of nucleotides. There are two different phases in the pathway. One is irreversible oxidative phase in which glucose-6P is converted to ribulose-5P by oxidative decarboxylation, and NADPH is generated. The other is reversible non-oxidative phase in which phosphorylated sugars are interconverted to generate xylulose-5P, ribulose-5P, and ribose-5P. Phosphoribosyl pyrophosphate (PRPP) formed from ribose-5P is an activated compound used in the biosynthesis of histidine and purine/pyrimidine nucleotides. This pathway map also shows the Entner-Doudoroff pathway where 6-P-gluconate is dehydrated and then cleaved into pyruvate and glyceraldehyde-3P.

## Pentose phosphate pathway (Pentose phosphate cycle) (module M00004, complete in this genome)
1. beta-D-Glucose 6-phosphate => D-Glucono-1,5-lactone 6-phosphate. beta-D-Glucose 6-phosphate + NADP+ <=> D-Glucono-1,5-lactone 6-phosphate + NADPH + H+ (R02736, EC 1.1.1.363, 1.1.1.49). Catalysed by glucose-6-phosphate 1-dehydrogenase: g6pD (S101395_02045). Alternatively: beta-D-Glucose 6-phosphate + NAD+ <=> D-Glucono-1,5-lactone 6-phosphate + NADH + H+ (R10907, EC 1.1.1.363, 1.1.1.388). Catalysed by glucose-6-phosphate 1-dehydrogenase: g6pD; NAD+ dependent glucose-6-phosphate dehydrogenase: S101395_01332.
2. D-Glucono-1,5-lactone 6-phosphate => 6-Phospho-D-gluconate. D-Glucono-1,5-lactone 6-phosphate + H2O <=> 6-Phospho-D-gluconate (R02035, EC 3.1.1.31). Catalysed by 6-phosphogluconolactonase: S101395_00257.
3. 6-Phospho-D-gluconate => D-Ribulose 5-phosphate. 6-Phospho-D-gluconate + NADP+ <=> D-Ribulose 5-phosphate + CO2 + NADPH + H+ (R01528, EC 1.1.1.44). Catalysed by 6-phosphogluconate dehydrogenase: gntZ (S101395_02033), S101395_05006. Alternatively: 6-Phospho-D-gluconate + NAD+ <=> D-Ribulose 5-phosphate + CO2 + NADH + H+ (R10221, EC 1.1.1.343). Catalysed by 6-phosphogluconate dehydrogenase: gntZ, S101395_05006.
4. D-Ribulose 5-phosphate <=> D-Xylulose 5-phosphate (R01529, EC 5.1.3.1). Catalysed by ribulose-phosphate 3-epimerase: S101395_03152.
5. From the product of step 3: D-Ribulose 5-phosphate <=> D-Ribose 5-phosphate. D-Ribose 5-phosphate <=> D-Ribulose 5-phosphate (R01056, EC 5.3.1.6). Catalysed by ribose 5-phosphate isomerase B: rpiB (S101395_00453).
6. D-Ribose 5-phosphate + D-Xylulose 5-phosphate <=> Sedoheptulose 7-phosphate + D-Glyceraldehyde 3-phosphate. Sedoheptulose 7-phosphate + D-Glyceraldehyde 3-phosphate <=> D-Ribose 5-phosphate + D-Xylulose 5-phosphate (R01641, EC 2.2.1.1). Catalysed by transketolase: tktA (S101395_02616), S101395_04856, S101395_04857.
7. Sedoheptulose 7-phosphate + D-Glyceraldehyde 3-phosphate <=> D-Erythrose 4-phosphate + D-Fructose 6-phosphate (R08575, EC 2.2.1.2). Catalysed by transaldolase: talA (S101395_00430).
8. D-Erythrose 4-phosphate + D-Xylulose 5-phosphate <=> D-Fructose 6-phosphate + D-Glyceraldehyde 3-phosphate. D-Fructose 6-phosphate + D-Glyceraldehyde 3-phosphate <=> D-Erythrose 4-phosphate + D-Xylulose 5-phosphate (R01067, EC 2.2.1.1). Catalysed by transketolase: tktA, S101395_04856, S101395_04857.
9. D-Fructose 6-phosphate <=> alpha-D-Glucose 6-phosphate. alpha-D-Glucose 6-phosphate <=> D-Fructose 6-phosphate (R13199, EC 5.3.1.9). Catalysed by glucose-6-phosphate isomerase: S101395_04036.
10. alpha-D-Glucose 6-phosphate <=> beta-D-Glucose 6-phosphate (R02739, EC 5.3.1.9). Catalysed by glucose-6-phosphate isomerase: S101395_04036.

## Formaldehyde assimilation, ribulose monophosphate pathway (module M00345, complete in this genome)
1. D-Ribulose 5-phosphate + Formaldehyde <=> D-arabino-Hex-3-ulose 6-phosphate (R05338, EC 4.1.2.43). Catalysed by 3-hexulose-6-phosphate synthase: hxlA (S101395_01722).
2. D-arabino-Hex-3-ulose 6-phosphate <=> D-Fructose 6-phosphate (R05339, EC 5.3.1.27). Catalysed by 6-phospho-3-hexuloisomerase: hxlB (S101395_01723).
3. D-Fructose 6-phosphate => D-Fructose 1,6-bisphosphate. ATP + D-Fructose 6-phosphate <=> ADP + D-Fructose 1,6-bisphosphate (R00756, EC 2.7.1.11). Catalysed by 6-phosphofructokinase 1: pfkA (S101395_01431).
4. D-Fructose 1,6-bisphosphate <=> D-Glyceraldehyde 3-phosphate. D-Fructose 1,6-bisphosphate <=> Glycerone phosphate + D-Glyceraldehyde 3-phosphate (R01068, EC 4.1.2.13). Catalysed by fructose-bisphosphate aldolase, class II: fbaA (S101395_00429).

## Further reactions
- 2-Dehydro-3-deoxy-6-phospho-D-gluconate <=> D-Glyceraldehyde 3-phosphate + Pyruvate (R05605, EC 4.1.2.14). Catalysed by 2-dehydro-3-deoxyphosphogluconate aldolase / (4S)-4-hydroxy-2-oxoglutarate aldolase: S101395_00322, S101395_00573.
- D-Ribose 5-phosphate <=> 5-Phospho-alpha-D-ribose 1-diphosphate. ATP + D-Ribose 5-phosphate <=> AMP + 5-Phospho-alpha-D-ribose 1-diphosphate (R01049, EC 2.7.6.1). Catalysed by ribose-phosphate pyrophosphokinase: prpS (S101395_00065).
- 2-Dehydro-3-deoxy-D-gluconate => 2-Dehydro-3-deoxy-6-phospho-D-gluconate. ATP + 2-Dehydro-3-deoxy-D-gluconate <=> ADP + 2-Dehydro-3-deoxy-6-phospho-D-gluconate (R01541, EC 2.7.1.45). Catalysed by 2-dehydro-3-deoxygluconokinase: kdgK (S101395_00321), S101395_00572.
- D-Fructose 1,6-bisphosphate => D-Fructose 6-phosphate. D-Fructose 1,6-bisphosphate + H2O <=> D-Fructose 6-phosphate + Orthophosphate (R00762, EC 3.1.3.11). Catalysed by fructose-1,6-bisphosphatase II: glpX (S101395_00432).
- alpha-D-Glucose 6-phosphate <=> beta-D-Fructose 6-phosphate (R02740, EC 5.3.1.9). Catalysed by glucose-6-phosphate isomerase: S101395_04036.
- D-Gluconic acid => 6-Phospho-D-gluconate. ATP + D-Gluconic acid <=> ADP + 6-Phospho-D-gluconate (R01737, EC 2.7.1.12). Catalysed by gluconokinase: S101395_05004.
- D-Gluconic acid <=> 2-Keto-D-gluconic acid. D-Gluconic acid + NADP+ <=> 2-Keto-D-gluconic acid + NADPH + H+ (R01739, EC 1.1.1.215). Catalysed by glyoxylate/hydroxypyruvate/2-ketogluconate reductase: S101395_00687.
- D-Ribose <=> D-Ribose 5-phosphate. ATP + D-Ribose <=> ADP + D-Ribose 5-phosphate (R01051, EC 2.7.1.15). Catalysed by ribokinase: rbsK (S101395_00557).
- alpha-D-Ribose 1-phosphate <=> D-Ribose 5-phosphate (R01057, EC 5.4.2.2, 5.4.2.7). Catalysed by phosphoglucomutase: S101395_03837; phosphopentomutase: deoB (S101395_00917), S101395_02111.
- beta-D-Glucose <=> D-Glucono-1,5-lactone. beta-D-Glucose + NAD+ <=> D-Glucono-1,5-lactone + NADH + H+ (R01520, EC 1.1.1.47). Catalysed by glucose 1-dehydrogenase: S101395_02034, S101395_04702.
- beta-D-Glucose <=> D-Glucono-1,5-lactone. beta-D-Glucose + NADP+ <=> D-Glucono-1,5-lactone + NADPH + H+ (R01521, EC 1.1.1.47). Catalysed by glucose 1-dehydrogenase: S101395_02034, S101395_04702.
- 2-Deoxy-D-ribose 1-phosphate <=> 2-Deoxy-D-ribose 5-phosphate (R02749, EC 5.4.2.7). Catalysed by phosphopentomutase: deoB, S101395_02111.
- 2-Deoxy-D-ribose 5-phosphate <=> D-Glyceraldehyde 3-phosphate. 2-Deoxy-D-ribose 5-phosphate <=> D-Glyceraldehyde 3-phosphate + Acetaldehyde (R01066, EC 4.1.2.4). Catalysed by deoxyribose-phosphate aldolase: deoC (S101395_04939).
- Deoxyribose <=> 2-Deoxy-D-ribose 5-phosphate. 2-Deoxy-D-ribose 5-phosphate + ADP <=> Deoxyribose + ATP (R02750, EC 2.7.1.15). Catalysed by ribokinase: rbsK.

## Modules complete in this genome
- Formaldehyde assimilation, ribulose monophosphate pathway (M00345)
- Pentose phosphate pathway (Pentose phosphate cycle) (M00004)
- PRPP biosynthesis, ribose-5P => PRPP (M00005)
- Pentose phosphate pathway, oxidative phase, glucose-6P => ribulose-5P (M00006)
- Pentose phosphate pathway, non-oxidative phase, fructose-6P => ribose-5P (M00007)
- Galacturonate degradation, bacteria, galacturonate => pyruvate + glyceraldehyde-3P (M00631)
